Organism: Cryobacterium arcticum PAMC 27867, genome GCF_001679725.1 (Actinomycetota); 1 of 7 orthologous groups of one pathway present.

- DotG, Type IVB secretion/DNA transfer system protein DotG/IcmE, contains pentapeptide repeats (COG1357): PA27867_RS07650 (WP_066594990.1, 494 aa), PA27867_RS11735 (WP_066596542.1, 218 aa)
Not found in this genome: DotC (COG6034), DotD (COG6035), DotE (COG6036), DotF (COG6037), DotH (COG6038), DotN (COG6039)

Pathway or system: Type IVB secretion/DNA transfer system.
